Organism: Eragrostis curvula

Inferred computationally, by protein orthology, from the curated rice pathway; names of forms and residue numbers follow that pathway's proteins.

Steps (the source gives no order; links and order are inferred where one step's product is used by another):

1. Synthesis of SAM
L-Met + H2O + ATP => PPi + AdoMet + Pi
Location: cytosol
Catalyst: SAM Synthase, methionine adenosyltransferase activity (EC 2.5.1.6)
Where:
  L-Met = L-methionine zwitterion
  AdoMet = S-adenosyl-L-methionine zwitterion
  SAM Synthase = any of EJB05_34046, EJB05_30726
Followed by: step 2

2. Synthesis of nicotianamine
AdoMet => 5'-methylthioadenosine + nicotianamine
Location: cytosol
Catalyst: NAS, nicotianamine synthase activity (EC 2.5.1.43)
Where:
  5'-methylthioadenosine = 5'-S-methyl-5'-thioadenosine
  nicotianamine = (S,S,S)-nicotianamine
  NAS = any of EJB05_11801, Homologues of NAS3
  Homologues of NAS3 = any of EJB05_10428, EJB05_10429

3. Synthesis of DMA
3''-deamino-3''-oxonicotianamine + NADPH => 2'-deoxymugineic acid + NADP+
Location: cytosol
Catalyst: EJB05_07410, 3''-deamino-3''-oxonicotianamine reductase activity (EC 1.1.1.285)
Leads on, in another pathway, to: DMA efflux mediated by TOM2; DMA efflux mediated by TOM1

Genes (6): EJB05_07410, EJB05_10428, EJB05_10429, EJB05_11801, EJB05_30726, EJB05_34046

Pathway: Mugineic acid biosynthesis
Plant Reactome R-ECU-9025754

Parent pathway: Response to iron deficiency